S-adenosylmethioninamine biosynthesis in Tolypocladium paradoxum

Class: Amine and polyamine biosynthesis. Proteins placed by automatic annotation (unreviewed entries).

Other members. Genes: TPAR_00048 (A0A2S4LBF8)
